Pathway: Mycolic acid biosynthesis - Thermoanaerobacter italicus
KEGG pathway tit00074
Organism: Thermoanaerobacter italicus (Prokaryotes > Bacteria > Clostridia > Thermoanaerobacter)
The steps and any description are KEGG's general ones. This genome's genes are matched to them by orthology.
Class: Metabolism > Lipid metabolism

Reactions:
Malonyl-CoA + Acyl-carrier protein => Malonyl-[acyl-carrier protein]. Malonyl-CoA + Acyl-carrier protein <=> CoA + Malonyl-[acyl-carrier protein] (R01626, EC 2.3.1.39). Catalysed by [acyl-carrier-protein] S-malonyltransferase: Thit_1281.
Apo-[acyl-carrier protein] => Acyl-carrier protein. CoA + Apo-[acyl-carrier protein] <=> Adenosine 3',5'-bisphosphate + Acyl-carrier protein (R01625, EC 2.7.8.7). Catalysed by holo-[acyl-carrier protein] synthase: Thit_1859.

Other genes on the map:
Thit_1279: acyl carrier protein [K02078]
